# ABC transporters - Candidatus Desulfofervidus auxilii
KEGG pathway daw02010
Organism: Candidatus Desulfofervidus auxilii (Prokaryotes > Bacteria > Thermodesulfobacteriota > Desulfofervidus)
Genes are placed on KEGG's reference pathway by orthology. The organism may not use every step.
Only part of this genome's gene assignments is listed here.
Class: Environmental Information Processing > Membrane transport

[Interactions and regulation (reference wiring, genes placed by orthology)]
  Key: -> activation, -| inhibition, => induced expression, =| repressed expression, --- binding, -+- dissociation, ..> indirect effect, -/- lost interaction, ... state change.
  Orthophosphate is linked to HS1_000852 [pstA] (relation type not given)
  Molybdate/Tungstate is linked to HS1_001828 [wtpA] (relation type not given)
  Lipopolysaccharide is linked to HS1_000274 [lptF] (relation type not given)
  Phospholipid is linked to HS1_002527 [mlaF] (relation type not given)
  Cobalt ion is linked to HS1_000156 [cbiM] (relation type not given)
  Nickel is linked to HS1_000156 [cbiM] (relation type not given)

[Genes]
  HS1_000156: cobalt transporter CbiM [K02007]
  HS1_000852: phosphate ABC transporter, permease protein PstA [K02038]
  HS1_002527: organic solvent ABC transporter ATP-binding protein [K02065]
  HS1_000274: permease YjgP/YjgQ family protein [K07091]
  HS1_001828: molybdate ABC transporter substrate-binding protein [K15495]
